MapMan bin: Protein homeostasis > ubiquitin-proteasome system > ubiquitin-fold protein conjugation > MUB conjugation > ubiquitin-fold protein (MUB)
Species: Saccharum spontaneum
Database: MapMan bin assignment (PLAZA 5.0)
Identifier: 19.2.2.5.1
Parent bin: Protein homeostasis > ubiquitin-proteasome system > ubiquitin-fold protein conjugation > MUB conjugation

Genes assigned to this bin (13):
Sspon.04G0003300-4D Sspon.04G0003300-1A Sspon.01G0058960-1D Sspon.04G0003300-3P Sspon.01G0020340-2C Sspon.04G0003300-2B Sspon.04G0003300-1P Sspon.01G0050240-1B Sspon.01G0012580-1A Sspon.01G0050240-2C Sspon.04G0003300-2P Sspon.04G0003300-4P Sspon.01G0020340-1A
